# Lipid metabolism > fatty acid biosynthesis > fatty acid desaturation > delta-12/delta-15 fatty acid desaturase (FAD2/3/6-8)

Organism: Zoysia japonica ssp. nagirizaki
Source: MapMan bin assignment (PLAZA 5.0)

Genes assigned to this bin (9):
- Zjn_sc00028.1.g04470.1.am.mk
- Zjn_sc04545.1.g00010.1.am.mk
- Zjn_sc00022.1.g03190.1.sm.mk
- Zjn_sc00003.1.g03840.1.sm.mkhc
- Zjn_sc00002.1.g05230.1.sm.mkhc
- Zjn_sc00132.1.g00660.1.sm.mkhc
- Zjn_sc00007.1.g06830.1.am.mk
- Zjn_sc00031.1.g00140.1.sm.mk
- Zjn_sc00146.1.g00210.1.sm.mk

Identifier: 5.1.7.3
Parent bin: Lipid metabolism > fatty acid biosynthesis > fatty acid desaturation
